# beta-Alanine metabolism - Amycolatopsis orientalis
KEGG pathway aori00410
Organism: Amycolatopsis orientalis (Prokaryotes > Bacteria > Actinomycetota > Amycolatopsis)
The steps and any description are KEGG's general ones. This genome's genes are matched to them by orthology.
Class: Metabolism > Metabolism of other amino acids

Reactions:
  Propanoyl-CoA <=> Propenoyl-CoA. Electron-transferring flavoprotein + Propanoyl-CoA <=> Reduced electron-transferring flavoprotein + Propenoyl-CoA (R04432, EC 1.3.8.1). Catalysed by butyryl-CoA dehydrogenase: SD37_23125.
  Propanoyl-CoA <=> Propenoyl-CoA. Propanoyl-CoA + Oxygen <=> Propenoyl-CoA + Hydrogen peroxide (R12356, EC 1.3.3.6). Catalysed by acyl-CoA oxidase: SD37_06160, SD37_09595.
  Propenoyl-CoA <=> 3-Hydroxypropionyl-CoA. 3-Hydroxypropionyl-CoA <=> Propenoyl-CoA + H2O (R03045, EC 4.2.1.17). Catalysed by enoyl-CoA hydratase: SD37_38475, SD37_08755; 3-hydroxyacyl-CoA dehydrogenase / enoyl-CoA hydratase / 3-hydroxybutyryl-CoA epimerase: SD37_07000, SD37_09440.
  3-Oxopropanoate => Acetyl-CoA. 3-Oxopropanoate + CoA + NAD+ <=> Acetyl-CoA + CO2 + NADH + H+ (R00705, EC 1.2.1.18, 1.2.1.27). Catalysed by malonate-semialdehyde dehydrogenase (acetylating) / methylmalonate-semialdehyde dehydrogenase: SD37_25590, SD37_30795.
  3-Oxopropanoate => Acetyl-CoA. 3-Oxopropanoate + CoA + NADP+ <=> Acetyl-CoA + CO2 + NADPH + H+ (R00706, EC 1.2.1.18). Catalysed by malonate-semialdehyde dehydrogenase (acetylating) / methylmalonate-semialdehyde dehydrogenase: SD37_25590, SD37_30795.
  beta-Alanine <=> 3-Oxopropanoate. beta-Alanine + 2-Oxoglutarate <=> 3-Oxopropanoate + L-Glutamate (R00908, EC 2.6.1.19). Catalysed by 4-aminobutyrate aminotransferase: SD37_40860, SD37_07060; 4-aminobutyrate aminotransferase / (S)-3-amino-2-methylpropionate transaminase / 5-aminovalerate transaminase: SD37_35250.
  beta-Alanine => Pantothenate. ATP + (R)-Pantoate + beta-Alanine <=> AMP + Diphosphate + Pantothenate (R02473, EC 6.3.2.1). Catalysed by pantoate--beta-alanine ligase: SD37_02965.
  L-Aspartate => beta-Alanine. L-Aspartate <=> beta-Alanine + CO2 (R00489, EC 4.1.1.11, 4.1.1.15). Catalysed by aspartate 1-decarboxylase: SD37_02970; glutamate decarboxylase: SD37_02390.
  5,6-Dihydrouracil <=> 3-Ureidopropionate. 5,6-Dihydrouracil + H2O <=> 3-Ureidopropionate (R02269, EC 3.5.2.2). Catalysed by dihydropyrimidinase: SD37_30835.
  3-Ureidopropionate <=> beta-Alanine. 3-Ureidopropionate + H2O <=> beta-Alanine + CO2 + Ammonia (R00905, EC 3.5.1.6). Catalysed by beta-ureidopropionase: SD37_30830; beta-ureidopropionase / N-carbamoyl-L-amino-acid hydrolase: SD37_34885.
  3-Aminopropanal => beta-Alanine. 3-Aminopropanal + NAD+ + H2O <=> beta-Alanine + NADH + H+ (R00904, EC 1.2.1.3). Catalysed by aldehyde dehydrogenase (NAD+): SD37_20705, SD37_36820, SD37_09460.
  4-Aminobutyraldehyde => 4-Aminobutanoate. 4-Aminobutyraldehyde + NAD+ + H2O <=> 4-Aminobutanoate + NADH + H+ (R02549, EC 1.2.1.3). Catalysed by aldehyde dehydrogenase (NAD+): SD37_20705, SD37_36820, SD37_09460.
  1,3-Diaminopropane => 3-Aminopropanal. 1,3-Diaminopropane + Oxygen + H2O <=> 3-Aminopropanal + Ammonia + Hydrogen peroxide (R03139, EC 1.4.3.21). Catalysed by primary-amine oxidase: SD37_18405.
